N-acetylmuramate degradation in Parabacteroides goldsteinii dnLKV18

Class: Amino-sugar metabolism. Proteins placed by automatic annotation (unreviewed entries).

Member: N-acetylmuramic acid 6-phosphate etherase (EC 4.2.1.126). Genes: murQ (C803_05066, S0GEW1)
  N-acetyl-D-muramate 6-phosphate + H2O = N-acetyl-D-glucosamine 6-phosphate + (R)-lactate [RHEA:26410]
